Solute transport > carrier-mediated transport > APC superfamily > AAAP family > gamma-aminobutyric acid transporter (GAT)
Setaria italica, MapMan bin assignment (PLAZA 5.0)

Identifier: 24.2.3.4.6
Parent bin: Solute transport > carrier-mediated transport > APC superfamily > AAAP family

Genes assigned to this bin (6):
Seita.3G127900, Seita.5G230200, Seita.5G387900, Seita.7G058800, Seita.7G058900, Seita.9G262100
